Pathway: ABC transporters - Python bivittatus (Burmese python)
KEGG pathway pbi02010
Organism: Python bivittatus (Burmese python) (Eukaryotes > Animals > Reptiles > Squamata)
Derived from the reference map by orthology, which does not show that the pathway is active here.
Class: Environmental Information Processing > Membrane transport

The ATP-binding cassette (ABC) transporters form one of the largest known protein families, and are widespread in bacteria, archaea, and eukaryotes. They couple ATP hydrolysis to active transport of a wide variety of substrates such as ions, sugars, lipids, sterols, peptides, proteins, and drugs. The structure of a prokaryotic ABC transporter usually consists of three components; typically two integral membrane proteins each having six transmembrane segments, two peripheral proteins that bind and hydrolyze ATP, and a periplasmic (or lipoprotein) substrate-binding protein. Many of the genes for the three components form operons as in fact observed in many bacterial and archaeal genomes. On the other hand, in a typical eukaryotic ABC transporter, the membrane spanning protein and the ATP-binding protein are fused, forming a multi-domain protein with the membrane-spanning domain (MSD) and the nucleotide-binding domain (NBD).

Genes:
  CFTR (103057487): cystic fibrosis transmembrane conductance regulator [K05031; EC 5.6.1.6]
  ABCC8 (103057429): ATP-binding cassette subfamily C (CFTR/MRP) member 8 [K05032]
  ABCC9 (103056742): ATP-binding cassette subfamily C (CFTR/MRP) member 9 [K05033]
  ABCA1 (103054084): ATP-binding cassette, subfamily A (ABC1), member 1 [K05641]
  ABCA2 (103049085): ATP-binding cassette, subfamily A (ABC1), member 2 [K05642]
  ABCA3 (103052387): ATP-binding cassette, subfamily A (ABC1), member 3 [K05643]
  ABCA4 (103061015): ATP-binding cassette, subfamily A (ABC1), member 4 [K05644]
  ABCA12 (103050121): ATP-binding cassette, subfamily A (ABC1), member 12 [K05646]
  103056925: ATP-binding cassette sub-family A member 5 isoform X1 [K05648]
  103058114: ATP-binding cassette, subfamily A (ABC1), member 9 [K05651]
  TAP1 (103063236): antigen peptide transporter 1 [K05653; EC 7.4.2.14]
  TAP2 (103056839): antigen peptide transporter 2 isoform X1 [K05654; EC 7.4.2.14]
  ABCB8 (103054940): ATP-binding cassette, subfamily B (MDR/TAP), member 8 [K05655]
  ABCB9 (103055384): ATP-binding cassette, subfamily B (MDR/TAP), member 9 [K05656]
  ABCB10 (103052072): ATP-binding cassette, subfamily B (MDR/TAP), member 10 [K05657]
  ABCB1 (103065154): multidrug resistance protein 1 [K05658; EC 7.6.2.2]
  ABCB5 (103048581): ATP-binding cassette, subfamily B (MDR/TAP), member 5 [K05660]
  ABCB6 (103052334): ATP-binding cassette, subfamily B (MDR/TAP), member 6 [K05661]
  ABCB7 (103053210): ATP-binding cassette, subfamily B (MDR/TAP), member 7 [K05662]
  ABCB11 (103063778): ATP-binding cassette, subfamily B (MDR/TAP), member 11 [K05664]
  ABCC1 (103062593): multidrug resistance-associated protein 1 [K05665; EC 7.6.2.3]
  ABCC2 (103055117): ATP-binding cassette, subfamily C (CFTR/MRP), member 2 [K05666]
  ABCC3 (103058067): ATP-binding cassette, subfamily C (CFTR/MRP), member 3 [K05667]
  ABCC5 (103050566): ATP-binding cassette, subfamily C (CFTR/MRP), member 5 [K05668]
  ABCC6 (103063896): ATP-binding cassette, subfamily C (CFTR/MRP), member 6 [K05669]
  ABCC12 (103065696): ATP-binding cassette, subfamily C (CFTR/MRP), member 12 [K05672]
  ABCC4 (103064221): ATP-binding cassette, subfamily C (CFTR/MRP), member 4 [K05673]
  ABCC10 (103055531): ATP-binding cassette, subfamily C (CFTR/MRP), member 10 [K05674]
  ABCD1 (103059144): ATP-binding cassette sub-family D member 1 [K05675; EC 7.6.2.4]
  ABCD2 (103053650): ATP-binding cassette sub-family D member 2 [K05676; EC 7.6.2.4]
  ABCD3 (103051898): ATP-binding cassette sub-family D member 3 [K05677; EC 7.6.2.4]
  ABCD4 (103053307): ATP-binding cassette sub-family D member 4 isoform X1 [K05678; EC 7.6.2.8]
  ABCG1 (103062399): ATP-binding cassette, subfamily G (WHITE), member 1 [K05679]
  ABCG4 (103055244): ATP-binding cassette, subfamily G (WHITE), member 4 [K05680]
  103059932: ATP-binding cassette sub-family G member 2-like [K05681]
